A KEGG organism pathway
Organism: Actimicrobium sp. CCC2.4 (Prokaryotes > Bacteria > Betaproteobacteria > Actimicrobium)
Projected from a reference pathway through KEGG orthologs, so not all of it need apply to this organism.

[Reactions]
  D-Glucose 1-phosphate => UDP-glucose. UTP + D-Glucose 1-phosphate <=> Diphosphate + UDP-glucose (R00289, EC 2.7.7.9). Catalysed by UTP---glucose-1-phosphate uridylyltransferase: RHM62_02280.
  Links (S)-3-Sulfolactate and 3-Sulfopyruvate. (S)-3-Sulfolactate + NAD+ <=> 3-Sulfopyruvate + NADH + H+ (R05693, EC 1.1.1.310). Catalysed by (S)-sulfolactate dehydrogenase: RHM62_14995.
  (2R)-3-Sulfolactate <=> 3-Sulfopyruvate. (2R)-3-Sulfolactate + NAD+ <=> 3-Sulfopyruvate + NADH + H+ (R07136, EC 1.1.1.37). Catalysed by malate dehydrogenase: RHM62_15500.
  Links (2R)-3-Sulfolactate and 3-Sulfopyruvate. (2R)-3-Sulfolactate + NADP+ <=> 3-Sulfopyruvate + NADPH + H+ (R07137, EC 1.1.1.338). Catalysed by (2R)-3-sulfolactate dehydrogenase (NADP+): RHM62_14990.
  Links (2R)-3-Sulfolactate and Pyruvate. (2R)-3-Sulfolactate <=> Pyruvate + HSO3- (R07633, EC 4.4.1.24). Catalysed by (2R)-sulfolactate sulfo-lyase subunit alpha: RHM62_15005; (2R)-sulfolactate sulfo-lyase subunit beta: RHM62_15000.

This pathway is Sulfoquinovose metabolism - Actimicrobium sp. CCC2.4.
KEGG pathway actb00566
